MapMan bin: Secondary metabolism > terpenoids > cycloartenol biosynthesis > squalene epoxidase
Species: Elaeis guineensis
Database: MapMan bin assignment (PLAZA 5.0)
Identifier: 9.1.5.2
Parent bin: Secondary metabolism > terpenoids > cycloartenol biosynthesis

Genes assigned to this bin (2):
- p5.00_sc00029_p0078
- p5.00_sc00123_p0015
